Styrene degradation - Petrotoga mobilis
KEGG pathway pmo00643
Organism: Petrotoga mobilis (Prokaryotes > Bacteria > Thermotogota > Petrotoga)
Projected from a reference pathway through KEGG orthologs, so not all of it need apply to this organism.
Class: Metabolism > Xenobiotics biodegradation and metabolism

## Reactions
* Acrylamide => Acrylic acid. Acrylic acid + Ammonia <=> Acrylamide + H2O (R05551, EC 3.5.1.4). Catalysed by amidase: Pmob_0539.
* 2-Phenylacetamide => Phenylacetic acid. 2-Phenylacetamide + H2O <=> Phenylacetic acid + Ammonia (R02540, EC 3.5.1.4). Catalysed by amidase: Pmob_0539.
